Valine, leucine and isoleucine biosynthesis - Etheostoma cragini (Arkansas darter)
KEGG pathway ecra00290
Organism: Etheostoma cragini (Arkansas darter) (Eukaryotes > Animals > Fishes > other Teleostei)
The steps and any description are KEGG's general ones. This genome's genes are matched to them by orthology.
Class: Metabolism > Amino acid metabolism

Reactions:
  3-Methyl-2-oxobutanoic acid => L-Valine. L-Valine + 2-Oxoglutarate <=> 3-Methyl-2-oxobutanoic acid + L-Glutamate (R01214, EC 2.6.1.42). Catalysed by branched-chain amino acid aminotransferase: bcat1 (117938794), bcat2 (117957584).
  (S)-3-Methyl-2-oxopentanoic acid => L-Isoleucine. L-Isoleucine + 2-Oxoglutarate <=> (S)-3-Methyl-2-oxopentanoic acid + L-Glutamate (R02199, EC 2.6.1.42). Catalysed by branched-chain amino acid aminotransferase: bcat1, bcat2.
  L-Threonine => 2-Oxobutanoate. L-Threonine <=> 2-Oxobutanoate + Ammonia (R00996, EC 4.3.1.19). Catalysed by threonine dehydratase: 117960700; L-serine/L-threonine ammonia-lyase: sdsl (117935377), 117945070.
  L-Leucine <=> 4-Methyl-2-oxopentanoate. L-Leucine + 2-Oxoglutarate <=> 4-Methyl-2-oxopentanoate + L-Glutamate (R01090, EC 2.6.1.42). Catalysed by branched-chain amino acid aminotransferase: bcat1, bcat2.
